UMP biosynthesis via salvage pathway in Laccaria amethystina LaAM-08-1

Class: Pyrimidine metabolism. Proteins placed by automatic annotation (unreviewed entries).

Other members. Genes: K443DRAFT_670980 (A0A0C9XZK6)
